Lipid A biosynthesis in Thomasclavelia ramosa FDAARGOS 1105

Genome GCF_016728785.1 (Erysipelotrichia); 1 of 9 orthologous groups present.

- LpxD, UDP-3-O-[3-hydroxymyristoyl] glucosamine N-acyltransferase (COG1044; EC 2.3.1.191): I6I62_RS02370 (WP_201900223.1, 187 aa), I6I62_RS05930 (WP_003538201.1, 209 aa)
  a UDP-3-O-[(3R)-3-hydroxyacyl]-alpha-D-glucosamine + a (3R)-hydroxyacyl-[ACP] = a UDP-2-N,3-O-bis[(3R)-3-hydroxyacyl]-alpha-D-glucosamine + holo-[ACP] + H(+)
Not found in this genome: LpxA (COG1043), LpxC (COG0774), LpxB (COG0763), LpxK (COG1663), KdsA (COG2877), KdsB (COG1212), KdtA (COG1519), LpxP (COG1560)
